Valine, leucine and isoleucine degradation - Streptomyces aureoverticillatus
KEGG pathway saov00280
Organism: Streptomyces aureoverticillatus (Prokaryotes > Bacteria > Actinomycetota > Streptomyces)
Genes are placed on KEGG's reference pathway by orthology. The organism may not use every step.
Class: Metabolism > Amino acid metabolism

Propanoyl-CoA metabolism, propanoyl-CoA => succinyl-CoA (module M00741, complete in this genome):
(1) Propanoyl-CoA => (S)-Methylmalonyl-CoA. ATP + Propanoyl-CoA + HCO3- <=> ADP + Orthophosphate + (S)-Methylmalonyl-CoA (R01859, EC 6.4.1.3). Catalysed by acetyl-CoA/propionyl-CoA/long-chain acyl-CoA carboxylase, biotin carboxylase, biotin carboxyl carrier protein: G3H79_13180; propionyl-CoA/long-chain acyl-CoA carboxylase carboxyl transferase subunit: G3H79_13160; acyl-CoA carboxylase epsilon subunit: G3H79_13165.
(2) (S)-Methylmalonyl-CoA <=> (R)-Methylmalonyl-CoA. (R)-Methylmalonyl-CoA <=> (S)-Methylmalonyl-CoA (R02765, EC 5.1.99.1). Catalysed by methylmalonyl-CoA/ethylmalonyl-CoA epimerase: mce (G3H79_11010).
(3) (R)-Methylmalonyl-CoA <=> Succinyl-CoA (R00833, EC 5.4.99.2). Catalysed by methylmalonyl-CoA mutase: scpA (G3H79_32600), mutA (G3H79_32605).

Leucine degradation, leucine => acetoacetate + acetyl-CoA (module M00036, partly present):
(1) L-Leucine <=> 4-Methyl-2-oxopentanoate. L-Leucine + 2-Oxoglutarate <=> 4-Methyl-2-oxopentanoate + L-Glutamate (R01090, EC 2.6.1.42). Catalysed by branched-chain amino acid aminotransferase: G3H79_04390, G3H79_10125, G3H79_31020, G3H79_36270.
(2) 4-Methyl-2-oxopentanoate + Enzyme N6-(lipoyl)lysine => [Dihydrolipoyllysine-residue (2-methylpropanoyl)transferase] S-(3-methylbutanoyl)dihydrolipoyllysine. 4-Methyl-2-oxopentanoate + Thiamin diphosphate <=> 3-Methyl-1-hydroxybutyl-ThPP + CO2 (R07601, EC 1.2.4.4). Catalysed by 2-oxoisovalerate dehydrogenase E1 component subunit alpha: pdhA (G3H79_17800), pdhA (G3H79_17870); 2-oxoisovalerate dehydrogenase E1 component subunit beta: G3H79_17795, G3H79_17865; 2-oxoisovalerate dehydrogenase E1 component: G3H79_33575. Then: 3-Methyl-1-hydroxybutyl-ThPP + Enzyme N6-(lipoyl)lysine <=> [Dihydrolipoyllysine-residue (2-methylpropanoyl)transferase] S-(3-methylbutanoyl)dihydrolipoyllysine + Thiamin diphosphate (R07602, EC 1.2.4.4). Catalysed by 2-oxoisovalerate dehydrogenase E1 component subunit alpha: pdhA; 2-oxoisovalerate dehydrogenase E1 component subunit beta: G3H79_17795, G3H79_17865; 2-oxoisovalerate dehydrogenase E1 component: G3H79_33575.
(3) [Dihydrolipoyllysine-residue (2-methylpropanoyl)transferase] S-(3-methylbutanoyl)dihydrolipoyllysine => 3-Methylbutanoyl-CoA + Enzyme N6-(dihydrolipoyl)lysine. 3-Methylbutanoyl-CoA + Enzyme N6-(dihydrolipoyl)lysine <=> CoA + [Dihydrolipoyllysine-residue (2-methylpropanoyl)transferase] S-(3-methylbutanoyl)dihydrolipoyllysine (R04097, EC 2.3.1.168). Catalysed by 2-oxoisovalerate dehydrogenase E2 component (dihydrolipoyl transacylase): G3H79_17790, G3H79_17860.
(4) Enzyme N6-(dihydrolipoyl)lysine => Enzyme N6-(lipoyl)lysine. Enzyme N6-(dihydrolipoyl)lysine + NAD+ <=> Enzyme N6-(lipoyl)lysine + NADH + H+ (R07618, EC 1.8.1.4). Catalysed by dihydrolipoyl dehydrogenase: lpdA (G3H79_27155), lpdA (G3H79_33075).
(5) From the product of step 3: 3-Methylbutanoyl-CoA => 3-Methylcrotonyl-CoA. 3-Methylbutanoyl-CoA + FAD <=> 3-Methylcrotonyl-CoA + FADH2 (R04095, EC 1.3.8.7). Catalysed by acyl-CoA dehydrogenase: G3H79_02540, G3H79_08020, G3H79_08160, G3H79_30180.
(6) 3-Methylcrotonyl-CoA => 3-Methylglutaconyl-CoA. ATP + 3-Methylcrotonyl-CoA + HCO3- <=> ADP + Orthophosphate + 3-Methylglutaconyl-CoA (R04138, EC 6.4.1.4). Catalysed by 3-methylcrotonyl-CoA carboxylase alpha subunit: G3H79_24145; 3-methylcrotonyl-CoA carboxylase beta subunit: G3H79_24150.
(7) 3-Methylglutaconyl-CoA <=> (S)-3-Hydroxy-3-methylglutaryl-CoA. Reaction R02085. No gene is listed for this step.
(8) (S)-3-Hydroxy-3-methylglutaryl-CoA => Acetoacetate. (S)-3-Hydroxy-3-methylglutaryl-CoA <=> Acetyl-CoA + Acetoacetate (R01360, EC 4.1.3.4). Catalysed by hydroxymethylglutaryl-CoA lyase: G3H79_24140.

Further reactions:
* L-Leucine <=> 4-Methyl-2-oxopentanoate. L-Leucine + H2O + NAD+ <=> 4-Methyl-2-oxopentanoate + Ammonia + NADH + H+ (R01088, EC 1.4.1.9). Catalysed by leucine dehydrogenase: G3H79_38110.
* 3-Methyl-2-oxobutanoic acid + Thiamin diphosphate => 2-Methyl-1-hydroxypropyl-ThPP. 3-Methyl-2-oxobutanoic acid + Thiamin diphosphate <=> 2-Methyl-1-hydroxypropyl-ThPP + CO2 (R07599, EC 1.2.4.4). Catalysed by 2-oxoisovalerate dehydrogenase E1 component subunit alpha: pdhA; 2-oxoisovalerate dehydrogenase E1 component subunit beta: G3H79_17795, G3H79_17865; 2-oxoisovalerate dehydrogenase E1 component: G3H79_33575.
* 2-Methyl-1-hydroxypropyl-ThPP + Enzyme N6-(lipoyl)lysine <=> [Dihydrolipoyllysine-residue (2-methylpropanoyl)transferase] S-(2-methylpropanoyl)dihydrolipoyllysine + Thiamin diphosphate (R07600, EC 1.2.4.4). Catalysed by 2-oxoisovalerate dehydrogenase E1 component subunit alpha: pdhA; 2-oxoisovalerate dehydrogenase E1 component subunit beta: G3H79_17795, G3H79_17865; 2-oxoisovalerate dehydrogenase E1 component: G3H79_33575.
* (S)-3-Methyl-2-oxopentanoic acid + Thiamin diphosphate => 2-Methyl-1-hydroxybutyl-ThPP. (S)-3-Methyl-2-oxopentanoic acid + Thiamin diphosphate <=> 2-Methyl-1-hydroxybutyl-ThPP + CO2 (R07603, EC 1.2.4.4). Catalysed by 2-oxoisovalerate dehydrogenase E1 component subunit alpha: pdhA; 2-oxoisovalerate dehydrogenase E1 component subunit beta: G3H79_17795, G3H79_17865; 2-oxoisovalerate dehydrogenase E1 component: G3H79_33575.
* Enzyme N6-(lipoyl)lysine + 2-Methyl-1-hydroxybutyl-ThPP => [Dihydrolipoyllysine-residue (2-methylpropanoyl)transferase] S-(2-methylbutanoyl)dihydrolipoyllysine + Thiamin diphosphate. 2-Methyl-1-hydroxybutyl-ThPP + Enzyme N6-(lipoyl)lysine <=> [Dihydrolipoyllysine-residue (2-methylpropanoyl)transferase] S-(2-methylbutanoyl)dihydrolipoyllysine + Thiamin diphosphate (R07604, EC 1.2.4.4). Catalysed by 2-oxoisovalerate dehydrogenase E1 component subunit alpha: pdhA; 2-oxoisovalerate dehydrogenase E1 component subunit beta: G3H79_17795, G3H79_17865; 2-oxoisovalerate dehydrogenase E1 component: G3H79_33575.
* [Dihydrolipoyllysine-residue (2-methylpropanoyl)transferase] S-(2-methylbutanoyl)dihydrolipoyllysine => (S)-2-Methylbutanoyl-CoA + Enzyme N6-(dihydrolipoyl)lysine. (S)-2-Methylbutanoyl-CoA + Enzyme N6-(dihydrolipoyl)lysine <=> CoA + [Dihydrolipoyllysine-residue (2-methylpropanoyl)transferase] S-(2-methylbutanoyl)dihydrolipoyllysine (R03174, EC 2.3.1.168). Catalysed by 2-oxoisovalerate dehydrogenase E2 component (dihydrolipoyl transacylase): G3H79_17790, G3H79_17860.
* (S)-2-Methylbutanoyl-CoA => 2-Methylbut-2-enoyl-CoA. (S)-2-Methylbutanoyl-CoA + Acceptor <=> 2-Methylbut-2-enoyl-CoA + Reduced acceptor (R03172, EC 1.3.8.5, 1.3.8.7). Catalysed by acyl-CoA dehydrogenase: G3H79_02540, G3H79_08020, G3H79_08160, G3H79_30180; short-chain 2-methylacyl-CoA dehydrogenase: G3H79_24135.
* 2-Methylbut-2-enoyl-CoA => (2S,3S)-3-Hydroxy-2-methylbutanoyl-CoA. (2S,3S)-3-Hydroxy-2-methylbutanoyl-CoA <=> 2-Methylbut-2-enoyl-CoA + H2O (R04204, EC 4.2.1.17). Catalysed by enoyl-CoA hydratase: G3H79_01550, G3H79_10530; 3-hydroxyacyl-CoA dehydrogenase / enoyl-CoA hydratase / 3-hydroxybutyryl-CoA epimerase: G3H79_04765.
* (2S,3S)-3-Hydroxy-2-methylbutanoyl-CoA <=> 2-Methylacetoacetyl-CoA. (2S,3S)-3-Hydroxy-2-methylbutanoyl-CoA + NAD+ <=> 2-Methylacetoacetyl-CoA + NADH + H+ (R04203, EC 1.1.1.35). Catalysed by 3-hydroxyacyl-CoA dehydrogenase / enoyl-CoA hydratase / 3-hydroxybutyryl-CoA epimerase: G3H79_04765.
* 2-Methylacetoacetyl-CoA => Propanoyl-CoA + Acetyl-CoA. Propanoyl-CoA + Acetyl-CoA <=> CoA + 2-Methylacetoacetyl-CoA (R00927, EC 2.3.1.16). Catalysed by acetyl-CoA acyltransferase: G3H79_05005, G3H79_26270, G3H79_07790, G3H79_26400, G3H79_32230.
* Acetyl-CoA <=> Acetoacetyl-CoA. 2 Acetyl-CoA <=> CoA + Acetoacetyl-CoA (R00238, EC 2.3.1.16, 2.3.1.9). Catalysed by acetyl-CoA C-acetyltransferase: G3H79_04770, G3H79_05005, G3H79_11005, G3H79_22065, G3H79_26270, G3H79_34990; acetyl-CoA acyltransferase: G3H79_05005, G3H79_26270, G3H79_07790, G3H79_26400, G3H79_32230.
* [Dihydrolipoyllysine-residue (2-methylpropanoyl)transferase] S-(2-methylpropanoyl)dihydrolipoyllysine => 2-Methylpropanoyl-CoA + Enzyme N6-(dihydrolipoyl)lysine. 2-Methylpropanoyl-CoA + Enzyme N6-(dihydrolipoyl)lysine <=> CoA + [Dihydrolipoyllysine-residue (2-methylpropanoyl)transferase] S-(2-methylpropanoyl)dihydrolipoyllysine (R02662, EC 2.3.1.168). Catalysed by 2-oxoisovalerate dehydrogenase E2 component (dihydrolipoyl transacylase): G3H79_17790, G3H79_17860.
* 2-Methylpropanoyl-CoA => 2-Methylprop-2-enoyl-CoA. 2-Methylpropanoyl-CoA + Acceptor <=> 2-Methylprop-2-enoyl-CoA + Reduced acceptor (R02661, EC 1.3.8.5, 1.3.8.7). Catalysed by acyl-CoA dehydrogenase: G3H79_02540, G3H79_08020, G3H79_08160, G3H79_30180; short-chain 2-methylacyl-CoA dehydrogenase: G3H79_24135.
* 2-Methylprop-2-enoyl-CoA => (S)-3-Hydroxyisobutyryl-CoA. 2-Methylprop-2-enoyl-CoA + H2O <=> (S)-3-Hydroxyisobutyryl-CoA (R04224, EC 4.2.1.17). Catalysed by enoyl-CoA hydratase: G3H79_01550, G3H79_10530; 3-hydroxyacyl-CoA dehydrogenase / enoyl-CoA hydratase / 3-hydroxybutyryl-CoA epimerase: G3H79_04765.
* (S)-3-Hydroxyisobutyrate <=> (S)-Methylmalonate semialdehyde. (S)-3-Hydroxyisobutyrate + NAD+ <=> (S)-Methylmalonate semialdehyde + NADH + H+ (R05066, EC 1.1.1.31). Catalysed by 3-hydroxyisobutyrate dehydrogenase: G3H79_01115, mmsB (G3H79_01555).
* (S)-Methylmalonate semialdehyde => Methylmalonate. (S)-Methylmalonate semialdehyde + NAD+ + H2O <=> Methylmalonate + NADH + H+ (R03869, EC 1.2.1.3). Catalysed by aldehyde dehydrogenase (NAD+): G3H79_13285, G3H79_16200, G3H79_26315, G3H79_30090, G3H79_34305.
* Methylmalonate => (R)-Methylmalonyl-CoA. Methylmalonate + CoA + ATP <=> (R)-Methylmalonyl-CoA + AMP + Diphosphate (R03383, EC 6.2.1.-). Catalysed by malonyl-CoA/methylmalonyl-CoA synthetase: G3H79_25820.
* 3-Methylcrotonyl-CoA <=> 3-Hydroxyisovaleryl-CoA. 3-Hydroxyisovaleryl-CoA <=> 3-Methylcrotonyl-CoA + H2O (R04137, EC 4.2.1.17). Catalysed by enoyl-CoA hydratase: G3H79_01550, G3H79_10530; 3-hydroxyacyl-CoA dehydrogenase / enoyl-CoA hydratase / 3-hydroxybutyryl-CoA epimerase: G3H79_04765.
* Acetoacetate <=> Acetoacetyl-CoA. Succinyl-CoA + Acetoacetate <=> Succinate + Acetoacetyl-CoA (R00410, EC 2.8.3.5). Catalysed by 3-oxoacid CoA-transferase subunit A: G3H79_04935.
* Acetoacetate => Acetoacetyl-CoA. ATP + Acetoacetate + CoA <=> AMP + Diphosphate + Acetoacetyl-CoA (R01357, EC 6.2.1.16). Catalysed by acetoacetyl-CoA synthetase: G3H79_31880.
* L-Valine <=> 3-Methyl-2-oxobutanoic acid. L-Valine + 2-Oxoglutarate <=> 3-Methyl-2-oxobutanoic acid + L-Glutamate (R01214, EC 2.6.1.42). Catalysed by branched-chain amino acid aminotransferase: G3H79_04390, G3H79_10125, G3H79_31020, G3H79_36270.
* L-Valine <=> 3-Methyl-2-oxobutanoic acid. L-Valine + H2O + NAD+ <=> 3-Methyl-2-oxobutanoic acid + Ammonia + NADH + H+ (R01434, EC 1.4.1.23, 1.4.1.9). Catalysed by leucine dehydrogenase: G3H79_38110; valine dehydrogenase (NAD+): G3H79_19325.
* 2-Methyl-3-oxopropanoate => Propanoyl-CoA. 2-Methyl-3-oxopropanoate + CoA + NAD+ <=> Propanoyl-CoA + CO2 + NADH + H+ (R00922, EC 1.2.1.27). Catalysed by malonate-semialdehyde dehydrogenase (acetylating) / methylmalonate-semialdehyde dehydrogenase: G3H79_01570, mmsA (G3H79_24425).
* L-Isoleucine <=> (S)-3-Methyl-2-oxopentanoic acid. L-Isoleucine + 2-Oxoglutarate <=> (S)-3-Methyl-2-oxopentanoic acid + L-Glutamate (R02199, EC 2.6.1.42). Catalysed by branched-chain amino acid aminotransferase: G3H79_04390, G3H79_10125, G3H79_31020, G3H79_36270.
* L-3-Aminoisobutanoate <=> (S)-Methylmalonate semialdehyde. L-3-Aminoisobutanoate + 2-Oxoglutarate <=> (S)-Methylmalonate semialdehyde + L-Glutamate (R04188, EC 2.6.1.22). Catalysed by 4-aminobutyrate aminotransferase / (S)-3-amino-2-methylpropionate transaminase / 5-aminovalerate transaminase: gabT (G3H79_09415).

Modules complete in this genome:
* Propanoyl-CoA metabolism, propanoyl-CoA => succinyl-CoA (M00741)
